Organism: Brachyspira pilosicoli P43/6/78. Proteins placed by automatic annotation (unreviewed entries).

Sub-pathway: L-homoserine from L-aspartate
Step 1 of 3: aspartate kinase (EC 2.7.2.4). Genes: BPP43_10370 (A0A3B6VND6)
  L-aspartate + ATP = 4-phospho-L-aspartate + ADP [RHEA:23776]
Step 2 of 3: aspartate-semialdehyde dehydrogenase (EC 1.2.1.11). Genes: asd (BPP43_09265, A0A3B6VME2)
  L-aspartate 4-semialdehyde + phosphate + NADP(+) = 4-phospho-L-aspartate + NADPH + H(+) [RHEA:24284]
Step 3 of 3: homoserine dehydrogenase (EC 1.1.1.3). Genes: BPP43_02795 (A0A3B6VIV4)
  L-homoserine + NADP(+) = L-aspartate 4-semialdehyde + NADPH + H(+) [RHEA:15761]

Sub-pathway: L-methionine from L-homocysteine (MetH route)
Step 1 of 1: methionine synthase (EC 2.1.1.13). Genes: BPP43_01130 (A0A3B6VI27)
  (6S)-5-methyl-5,6,7,8-tetrahydrofolate + L-homocysteine = (6S)-5,6,7,8-tetrahydrofolate + L-methionine [RHEA:11172]

Sub-pathway: O-acetyl-L-homoserine from L-homoserine
Step 1 of 1: homoserine O-acetyltransferase (EC 2.3.1.31). Genes: metXA (BPP43_06505, A0A3B6VWL1)
  L-homoserine + acetyl-CoA = O-acetyl-L-homoserine + CoA [RHEA:13701]

Pathway: L-methionine biosynthesis via de novo pathway (amino-acid biosynthesis) in Brachyspira pilosicoli P43/6/78.
